Pathway: Lipopolysaccharide biosynthesis - Gossypium arboreum (tree cotton)
KEGG pathway gab00540
Organism: Gossypium arboreum (tree cotton) (Eukaryotes > Plants > Eudicots > Mallow family)
The steps and any description are KEGG's general ones. This genome's genes are matched to them by orthology.
Class: Metabolism > Glycan biosynthesis and metabolism

Lipopolysaccharide (LPS) is the major component of the outer membrane of Gram-negative bacteria consisting of three domains: a hydrophobic anchor called lipid A, a non-repeating core oligosaccharide (OS) and a repetitive glycan polymer called O-antigen or O-polysaccharide (O-PS). The enzymes for the biosynthesis of lipid A are well conserved among Gram-negative bacterial species. The core OS connecting lipid A with O-antigen is divided into inner and outer parts. Five core types, K-12 and R1-R4, are identified in Escherichia coli, with the common inner part composed of Kdo (ketodeoxyoctulosonic acid) and Hep (heptose) residues and the outer part made of various sugar residues. O-antigen is the most variable part used for serotyping of pathogenic Escherichia coli, where about 170 types are known. All three domains are involved in toxicity, pathogenicity, antimicrobial resistance and other activities.

KDO2-lipid A biosynthesis, Raetz pathway, LpxL-LpxM type (module M00060, partly present)
Step 1: UDP-N-acetyl-alpha-D-glucosamine => UDP-3-O-(3-hydroxytetradecanoyl)-N-acetylglucosamine. (3R)-3-Hydroxytetradecanoyl-[acyl-carrier protein] + UDP-N-acetyl-alpha-D-glucosamine <=> Acyl-carrier protein + UDP-3-O-(3-hydroxytetradecanoyl)-N-acetylglucosamine (R04567, EC 2.3.1.129). Catalysed by UDP-N-acetylglucosamine acyltransferase: 108484348.
Step 2: UDP-3-O-(3-hydroxytetradecanoyl)-N-acetylglucosamine => UDP-3-O-(3-hydroxytetradecanoyl)-D-glucosamine. UDP-3-O-(3-hydroxytetradecanoyl)-N-acetylglucosamine + H2O <=> UDP-3-O-(3-hydroxytetradecanoyl)-D-glucosamine + Acetate (R04587, EC 3.5.1.108). Catalysed by UDP-3-O-[3-hydroxymyristoyl] N-acetylglucosamine deacetylase: 108470748.
Step 3: UDP-3-O-(3-hydroxytetradecanoyl)-D-glucosamine => UDP-2,3-bis(3-hydroxytetradecanoyl)glucosamine. UDP-3-O-(3-hydroxytetradecanoyl)-D-glucosamine + (3R)-3-Hydroxytetradecanoyl-[acyl-carrier protein] <=> UDP-2,3-bis(3-hydroxytetradecanoyl)glucosamine + Acyl-carrier protein (R04550, EC 2.3.1.191). Catalysed by UDP-3-O-[3-hydroxymyristoyl] glucosamine N-acyltransferase: 108484737.
Step 4: UDP-2,3-bis(3-hydroxytetradecanoyl)glucosamine => Lipid X. Reaction R04549. No gene is listed for this step.
Step 5: UDP-2,3-bis(3-hydroxytetradecanoyl)glucosamine + Lipid X => Lipid A disaccharide. UDP-2,3-bis(3-hydroxytetradecanoyl)glucosamine + Lipid X <=> UDP + Lipid A disaccharide (R04606, EC 2.4.1.182). Catalysed by lipid-A-disaccharide synthase: 108487384.
Step 6: Lipid A disaccharide => 2,3,2'3'-Tetrakis(3-hydroxytetradecanoyl)-D-glucosaminyl-1,6-beta-D-glucosamine 1,4'-bisphosphate. ATP + Lipid A disaccharide <=> ADP + 2,3,2'3'-Tetrakis(3-hydroxytetradecanoyl)-D-glucosaminyl-1,6-beta-D-glucosamine 1,4'-bisphosphate (R04657, EC 2.7.1.130). Catalysed by tetraacyldisaccharide 4'-kinase: 108480363.
Step 7: 2,3,2'3'-Tetrakis(3-hydroxytetradecanoyl)-D-glucosaminyl-1,6-beta-D-glucosamine 1,4'-bisphosphate => 3-Deoxy-D-manno-octulosonyl-lipid IV(A). 2,3,2'3'-Tetrakis(3-hydroxytetradecanoyl)-D-glucosaminyl-1,6-beta-D-glucosamine 1,4'-bisphosphate + CMP-3-deoxy-D-manno-octulosonate <=> 3-Deoxy-D-manno-octulosonyl-lipid IV(A) + CMP (R04658, EC 2.4.99.12). Catalysed by 3-deoxy-D-manno-octulosonic-acid transferase: 108460521.
Step 8: 3-Deoxy-D-manno-octulosonyl-lipid IV(A) => KDO2-lipid IVA. 3-Deoxy-D-manno-octulosonyl-lipid IV(A) + CMP-3-deoxy-D-manno-octulosonate <=> KDO2-lipid IVA + CMP (R05074, EC 2.4.99.13). Catalysed by 3-deoxy-D-manno-octulosonic-acid transferase: 108460521.
Step 9: KDO2-lipid IVA => Lauroyl-KDO2-lipid IV(A). Reaction R05146. No gene is listed for this step.
Step 10: Lauroyl-KDO2-lipid IV(A) => KDO2-lipid A. Reaction R05075. No gene is listed for this step.

Further reactions
* 3-Deoxy-D-manno-octulosonyl-lipid IV(A) + CMP-3-deoxy-D-manno-octulosonate <=> Di[3-deoxy-D-manno-octulosonyl]-lipid IV(A) + CMP (R06285, EC 2.4.99.13). Catalysed by 3-deoxy-D-manno-octulosonic-acid transferase: 108460521.
